A KEGG organism pathway
Organism: Salinivibrio kushneri (Prokaryotes > Bacteria > other Gammaproteobacteria > Salinivibrio)
Genes are placed on KEGG's reference pathway by orthology. The organism may not use every step.

Reaction sequence 1
Step 1: Carbamoyl phosphate + L-Ornithine => L-Citrulline. Carbamoyl phosphate + L-Ornithine <=> Orthophosphate + L-Citrulline (R01398, EC 2.1.3.3). Catalysed by ornithine carbamoyltransferase: argF (FCN78_01950), argF (FCN78_11160).
Step 2: L-Citrulline + L-Aspartate => N-(L-Arginino)succinate. ATP + L-Citrulline + L-Aspartate <=> AMP + Diphosphate + N-(L-Arginino)succinate (R01954, EC 6.3.4.5). Catalysed by argininosuccinate synthase: FCN78_01185.
Step 3: N-(L-Arginino)succinate => L-Arginine + Fumarate. N-(L-Arginino)succinate <=> Fumarate + L-Arginine (R01086, EC 4.3.2.1). Catalysed by argininosuccinate lyase / amino-acid N-acetyltransferase: argH (FCN78_01190).

Reaction sequence 2 (genes listed for only part of it)
Step 1: Ammonia => L-Glutamine. ATP + L-Glutamate + Ammonia <=> ADP + Orthophosphate + L-Glutamine (R00253, EC 6.3.1.2). Catalysed by glutamine synthetase: FCN78_12530.
Step 2: L-Glutamine => Carbamoyl phosphate. 2 ATP + L-Glutamine + HCO3- + H2O <=> 2 ADP + Orthophosphate + L-Glutamate + Carbamoyl phosphate (R00575, EC 6.3.5.5). Catalysed by carbamoyl-phosphate synthase large subunit: carB (FCN78_10770); carbamoyl-phosphate synthase small subunit: carA (FCN78_10775).
Step 3: Carbamoyl phosphate => L-Citrulline. Reaction R01398 (argF), as in step 1 of reaction sequence 1.
Step 4: L-Citrulline => N-(L-Arginino)succinate. Reaction R01954 (FCN78_01185), as in step 2 of reaction sequence 1.
Step 5: N-(L-Arginino)succinate => L-Arginine. Reaction R01086 (argH), as in step 3 of reaction sequence 1.
Step 6: L-Arginine => CO2 + Ammonia. Reaction R13308. No gene is listed for this step.

Reaction sequence 3 (genes listed for only part of it)
Step 1: L-Glutamate => N-Acetyl-L-glutamate. Acetyl-CoA + L-Glutamate <=> CoA + N-Acetyl-L-glutamate (R00259, EC 2.3.1.1). Catalysed by argininosuccinate lyase / amino-acid N-acetyltransferase: argH; amino-acid N-acetyltransferase: FCN78_03065.
Step 2: N-Acetyl-L-glutamate => N-Acetyl-L-glutamate 5-phosphate. ATP + N-Acetyl-L-glutamate <=> ADP + N-Acetyl-L-glutamate 5-phosphate (R02649, EC 2.7.2.8). Catalysed by acetylglutamate kinase: argB (FCN78_01180).
Step 3: N-Acetyl-L-glutamate 5-phosphate => N-Acetyl-L-glutamate 5-semialdehyde. N-Acetyl-L-glutamate 5-semialdehyde + Orthophosphate + NADP+ <=> N-Acetyl-L-glutamate 5-phosphate + NADPH + H+ (R03443, EC 1.2.1.38). Catalysed by N-acetyl-gamma-glutamyl-phosphate reductase: argC (FCN78_01175).
Step 4: N-Acetyl-L-glutamate 5-semialdehyde => N-Acetylornithine. N-Acetylornithine + 2-Oxoglutarate <=> N-Acetyl-L-glutamate 5-semialdehyde + L-Glutamate (R02283, EC 2.6.1.11). Catalysed by acetylornithine/N-succinyldiaminopimelate aminotransferase: FCN78_01300.
Step 5: N-Acetylornithine => L-Ornithine. Reaction R00669 or R02282. No gene is listed for this step.

Further reactions
- L-Glutamate <=> Ammonia. L-Glutamate + NAD+ + H2O <=> 2-Oxoglutarate + Ammonia + NADH + H+ (R00243, EC 1.4.1.2). Catalysed by glutamate dehydrogenase: FCN78_06730.
- Ammonia <=> Carbamoyl phosphate. ATP + Ammonia + HCO3- <=> ADP + Carbamoyl phosphate + H2O (R00150, EC 2.7.2.2). Catalysed by carbamate kinase: arcC (FCN78_11155).
- L-Arginine <=> L-Citrulline. L-Arginine + H2O <=> L-Citrulline + Ammonia (R00552, EC 3.5.3.6). Catalysed by arginine deiminase: arcA (FCN78_02000), arcA (FCN78_11150).
- L-Glutamine => Ammonia. L-Glutamine + H2O <=> L-Glutamate + Ammonia (R00256, EC 3.5.1.2, 6.3.5.5). Catalysed by glutaminase: glsB (FCN78_02485); carbamoyl-phosphate synthase large subunit: carB; carbamoyl-phosphate synthase small subunit: carA.
- 2-Oxoglutarate => L-Glutamate. L-Alanine + 2-Oxoglutarate <=> Pyruvate + L-Glutamate (R00258, EC 2.6.1.2). Catalysed by alanine-synthesizing transaminase: FCN78_09395.
- 2-Oxoglutarate => L-Glutamate. L-Aspartate + 2-Oxoglutarate <=> Oxaloacetate + L-Glutamate (R00355, EC 2.6.1.1). Catalysed by aspartate aminotransferase: FCN78_13280.

Name of this pathway: Arginine biosynthesis - Salinivibrio kushneri
KEGG pathway sks00220
Class: Metabolism > Amino acid metabolism

Modules complete in this genome
- Arginine biosynthesis, ornithine => arginine (M00844)
